A KEGG organism pathway
Organism: Petaurus breviceps papuanus (sugar glider) (Eukaryotes > Animals > Mammals > other Metatheria)
Projected from a reference pathway through KEGG orthologs, so not all of it need apply to this organism.

Genes:
- DPP4 (138154812): dipeptidyl-peptidase 4 [K01278; EC 3.4.14.5]
- EGFR (138157940): (RefSeq) epidermal growth factor receptor [K04361; EC 2.7.10.1]
- CLDN14 (138142033): claudin [K06087]
- CLDN17 (138142042): claudin [K06087]
- CLDN15 (138142206): claudin [K06087]
- CLDN18 (138142815): claudin [K06087]
- CLDN8 (138143724): claudin [K06087]
- CLDN10 (138145688): claudin [K06087]
- 138146164: claudin [K06087]
- CLDN19 (138146348): claudin [K06087]
- CLDN20 (138147266): claudin [K06087]
- CLDN25 (138155379): claudin [K06087]
- 138156689: claudin [K06087]
- 138157269: claudin [K06087]
- CLDN16 (138157648): claudin [K06087]
- CLDN1 (138157651): claudin [K06087]
- CLDN11 (138157772): claudin [K06087]
- CLDN12 (138159886): claudin [K06087]
- CLDN3 (138162075): claudin [K06087]
- CLDN4 (138162381): claudin [K06087]
- 138167583: claudin [K06087]
- 138167594: claudin [K06087]
- CLDN2 (138170956): claudin [K06087]
- CLDN5 (138171376): claudin [K06087]
- CLDN7 (138173842): claudin [K06087]
- CLDN23 (138174592): claudin [K06087]
- CLDN6 (138176420): claudin [K06087]
- CLDN9 (138176433): claudin [K06087]
- OCLN (138158783): occludin [K06088]
- 138172334: occludin [K06088]
- HSPG2 (138154059): basement membrane-specific heparan sulfate proteoglycan core protein [K06255]
- CD9 (138175629): CD9 antigen [K06460]
- CD63 (138154200): CD63 antigen [K06497]
- CD81 (138176509): CD81 antigen [K06508]
- LAMP1 (138165757): lysosomal-associated membrane protein 1/2 [K06528]
- LAMP2 (138172405): lysosomal-associated membrane protein 1/2 [K06528]
- EPCAM (138148810): epithelial cell adhesion molecule [K06737]
- TSG101 (138149793): ESCRT-I complex subunit TSG101 [K12183]
- VPS4A (138159276): vacuolar protein-sorting-associated protein 4 [K12196]
- VPS4B (138170727): vacuolar protein-sorting-associated protein 4 [K12196]
- 138141724: charged multivesicular body protein 1B2 [K12197]
- 138167359: charged multivesicular body protein 1B1-like [K12197]
- PDCD6IP (138158533): programmed cell death 6-interacting protein [K12200]
- LDLR (138157456): low-density lipoprotein receptor [K12473]
- SLC10A1 (138164296): solute carrier family 10 (sodium/bile acid cotransporter), member 1 [K14341]
- CHMP7 (138152025): charged multivesicular body protein 7 [K15053]
- IST1 (138160881): vacuolar protein sorting-associated protein IST1 [K19476]

Name of this pathway: Virion - Hepatitis viruses - Petaurus breviceps papuanus (sugar glider)
KEGG pathway pbrv03272
Class: Genetic Information Processing > Information processing in viruses
